One subsystem of EMBL GEMs Pararhodospirillum photometricum DSM 122, a genome-scale metabolic model of Pararhodospirillum photometricum DSM 122: 26 reactions and 7 genes.
The model file names no subsystems; reactions are grouped by the subsystem or pathway that their identifiers have in BiGG, VMH, KEGG or MetaCyc, so a group may be only a fragment of its pathway.

reaction | equation | compartment | EC | gene rule | PMID
4-Hydroxybenzoate transport (extracellular) | 4-Hydroxybenzoate [extracellular space] <=> 4-Hydroxybenzoate [periplasm] | several | - | WP_014413858.1 | -
Benzoate transport via diffusion (extracellular to periplasm) | Benzoate [extracellular space] <=> Benzoate [periplasm] | several | - | WP_014413858.1 | -
Cromate transport via diffusion (extracellular to periplasm) | Chromate [extracellular space] <=> Chromate [periplasm] | several | - | WP_014413858.1 | -
Fatty acid (dodecanoate) transport via facilitated irreversible diffusion (extracellular to periplasm) | Dodecanoate (n-C12:0) [extracellular space] => Dodecanoate (n-C12:0) [periplasm] | several | - | WP_014416072.1 | -
Fe-enterobactin transport via ton system (extracellular) | Fe-enterobactin [extracellular space] + H+ [periplasm] => H+ [cytosol] + Fe-enterobactin [periplasm] | several | - | - | -
Ferulate transport via diffusion  extracellular to periplasm | Ferulate [extracellular space] <=> Ferulate [periplasm] | several | - | - | -
Guanine transport via diffusion (extracellular to periplasm) | Guanine [extracellular space] <=> Guanine [periplasm] | several | - | WP_014413858.1 | -
Hexadecanoate transport via facilitated irreversible diffusion (extracellular to periplasm) | Hexadecanoate (n-C16:0) [extracellular space] => Hexadecanoate (n-C16:0) [periplasm] | several | - | WP_014416072.1 | -
Hexadecenoate transport via facilitated irreversible diffusion (extracellular to periplasm) | Hexadecenoate (n-C16:1) [extracellular space] => Hexadecenoate (n-C16:1) [periplasm] | several | - | WP_014416072.1 | -
4-hydroxyphenylacetate transport via diffusion (extracellular to periplasm) | 4-Hydroxyphenylacetate [extracellular space] <=> 4-Hydroxyphenylacetate [periplasm] | several | - | WP_014413949.1 | -
Isobutyrate transport via diffusion (extracellular to periplasm) | Isobutyrate [extracellular space] <=> Isobutyrate [periplasm] | several | - | WP_014413858.1 | -
KDO(2)-lipid IV A transport via vector (periplasm to extracellular) | KDO(2)-lipid IV(A) [periplasm] => KDO(2)-lipid IV(A) [extracellular space] | several | - | - | -
Nitrogen exchange, diffusion (extra-organism to periplasm) | Nitrogen [extracellular space] <=> Nitrogen [periplasm] | several | - | WP_014413858.1 | -
Octadecanoate transport via facilitated irreversible diffusion (extracellular to periplasm) | Octadecanoate (n-C18:0) [extracellular space] => Octadecanoate (n-C18:0) [periplasm] | several | - | WP_014416072.1 | -
Octadecenoate (n-C18:1) transport via facilitated irreversible diffusion (extracellular to periplasm) | Octadecenoate (n-C18:1) [extracellular space] => Octadecenoate (n-C18:1) [periplasm] | several | - | WP_014416072.1 | -
Oxalate:Formate antiporter (extracellular to periplasm) | Oxalate [extracellular space] <=> Oxalate [periplasm] | several | - | WP_014413858.1 | -
Protoheme transport irreversible out via diffusion (periplasm to extracellular) | Protoheme [periplasm] => Protoheme [extracellular space] | several | - | - | -
Salmochelin S4 Fe III transport via ton system extracellular | H+ [periplasm] + Salmochelin-S4-Fe-III [extracellular space] => H+ [cytosol] + Salmochelin-S4-Fe-III [periplasm] | several | - | - | -
Toluene  outer membrane porin transport | Toluene [extracellular space] <=> Toluene [periplasm] | several | - | WP_014413858.1 | -
Tetradecanoate transport via facilitated irreversible diffusion (extracellular to periplasm) | Tetradecanoate (n-C14:0) [extracellular space] => Tetradecanoate (n-C14:0) [periplasm] | several | - | WP_014416072.1 | -
Tetradecenoate transport via facilitated irreversible diffusion (extracellular to periplasm) | Tetradecenoate (n-C14:1) [extracellular space] => Tetradecenoate (n-C14:1) [periplasm] | several | - | WP_014416072.1 | -
Vanillin transport via diffusion  extracellular to periplasm | Vanillin [extracellular space] <=> Vanillin [periplasm] | several | - | - | -
Novobiocin transport via diffusion (extracellular to periplasm) | Novobiocin [extracellular space] <=> Novobiocin [periplasm] | several | - | none (spontaneous) | -
Novobiocin transport via TolC system | H+ [periplasm] + Novobiocin [periplasm] => H+ [cytosol] + Novobiocin [extracellular space] | several | - | (WP_014413926.1 and WP_014414402.1 and WP_041795882.1) or (WP_014414402.1 and WP_041794636.1 and WP_041795882.1) | -
Rifampin transport via diffusion (extracellular to periplasm) | Rifampin [extracellular space] <=> Rifampin [periplasm] | several | - | none (spontaneous) | -
Rifampin transport via TolC system | H+ [periplasm] + Rifampin [periplasm] => H+ [cytosol] + Rifampin [extracellular space] | several | - | (WP_014413926.1 and WP_014414402.1 and WP_041795882.1) or (WP_014414402.1 and WP_041794636.1 and WP_041795882.1) | -

Subsystem: Transport, Outer Membrane